Fatty acid biosynthesis in Periweissella cryptocerci

Class: Lipid metabolism. Proteins placed by automatic annotation (unreviewed entries).

Member: beta-ketoacyl-[acyl-carrier-protein] synthase III (EC 2.3.1.180). Genes: fabH (EQG49_01185, A0A4P6YRD8)
  malonyl-[ACP] + acetyl-CoA + H(+) = 3-oxobutanoyl-[ACP] + CO2 + CoA [RHEA:12080]
Member: beta-ketoacyl-[acyl-carrier-protein] synthase I (EC 2.3.1.41); beta-ketoacyl-[acyl-carrier-protein] synthase II (EC 2.3.1.179). Genes: fabF (EQG49_01160, A0A4P6YR91)
  a fatty acyl-[ACP] + malonyl-[ACP] + H(+) = a 3-oxoacyl-[ACP] + holo-[ACP] + CO2 [RHEA:22836]
  (9Z)-hexadecenoyl-[ACP] + malonyl-[ACP] + H(+) = 3-oxo-(11Z)-octadecenoyl-[ACP] + holo-[ACP] + CO2 [RHEA:55040]
Other members. Genes: EQG49_01155 (A0A4P6YRA0), acpP (EQG49_01180, A0A4P6YRD9), acpP (EQG49_11500, A0A4P6YW69)
